Valine, leucine, and isoleucine metabolism in Thermincola ferriacetica Z 0001
Subsystem of EMBL GEMs Thermincola ferriacetica Z 0001, a genome-scale metabolic model of Thermincola ferriacetica Z 0001. It holds 14 reactions and 11 genes.
The model file names no subsystems; reactions are grouped by the subsystem or pathway that their identifiers have in BiGG, VMH, KEGG or MetaCyc, so a group may be only a fragment of its pathway.

1. 2-aceto-2-hydroxybutanoate synthase (ACHBS), EC 2.2.1.6
   2-Oxobutanoate + H+ + Pyruvate -> (S)-2-Aceto-2-hydroxybutanoate + CO2  (cytosol)
   Genes: (WP_013119270.1 and WP_052218099.1) or (WP_013119624.1 and WP_052218099.1)

2. Ketol-acid reductoisomerase (2-Acetolactate) (KARA2), EC 1.1.1.86
   (S)-2-Aceto-2-hydroxybutanoate + H+ + NADPH <-> (R)-2,3-Dihydroxy-3-methylpentanoate + NADP+  (cytosol)
   Genes: WP_013119271.1

3. Dihydroxy-acid dehydratase (2,3-dihydroxy-3-methylpentanoate) (DHAD2), EC 4.2.1.9
   (R)-2,3-Dihydroxy-3-methylpentanoate -> (S)-3-Methyl-2-oxopentanoate + H2O  (cytosol)
   Genes: WP_052218100.1

4. Isoleucine transaminase (ILETA), EC 2.6.1.42
   2-Oxoglutarate + L-Isoleucine <-> (S)-3-Methyl-2-oxopentanoate + L-Glutamate  (cytosol)
   Genes: WP_052218101.1

5. Leucine transaminase (LEUTA), EC 2.6.1.67
   2-Oxoglutarate + L-Leucine <-> 4-Methyl-2-oxopentanoate + L-Glutamate  (cytosol)
   Genes: WP_052218101.1

6. Valine transaminase (VALTA), EC 2.6.1.6
   2-Oxoglutarate + L-Valine <-> 3-Methyl-2-oxobutanoate + L-Glutamate  (cytosol)
   Genes: WP_052218101.1

7. 2-isopropylmalate synthase (IPPS), EC 2.3.3.13
   3-Methyl-2-oxobutanoate + Acetyl-CoA + H2O -> 3-Carboxy-3-hydroxy-4-methylpentanoate + CoA + H+  (cytosol)
   Genes: WP_052218096.1 or WP_052218098.1

8. 2-isopropylmalate hydratase (IPPMIb), EC 4.2.1.33
   2-Isopropylmaleate + H2O <-> 3-Carboxy-3-hydroxy-4-methylpentanoate  (cytosol)
   Genes: WP_013119274.1 and WP_052218097.1

9. Acetolactate synthase (ACLS), EC 2.2.1.6
   H+ + 2 Pyruvate -> (S)-2-Acetolactate + CO2  (cytosol)
   Genes: (WP_013119270.1 and WP_052218099.1) or (WP_013119624.1 and WP_052218099.1)

10. Ketol-acid reductoisomerase (2,3-dihydroxy-3-methylbutanoate) (KARA1), EC 1.1.1.86
   (R)-2,3-Dihydroxy-3-methylbutanoate + NADP+ <-> (S)-2-Acetolactate + H+ + NADPH  (cytosol)
   Genes: WP_013119271.1

11. Dihydroxy-acid dehydratase (2,3-dihydroxy-3-methylbutanoate) (DHAD1), EC 4.2.1.9
   (R)-2,3-Dihydroxy-3-methylbutanoate -> 3-Methyl-2-oxobutanoate + H2O  (cytosol)
   Genes: WP_052218100.1

12. 3-isopropylmalate dehydrogenase (IPMD), EC 1.1.1.85
   3-Carboxy-2-hydroxy-4-methylpentanoate + NAD+ -> 3-Carboxy-4-methyl-2-oxopentanoate + H+ + NADH  (cytosol)
   Genes: WP_052218146.1

13. 2-Oxo-4-methyl-3-carboxypentanoate decarboxylation (OMCDC), EC 1.1.1.85
   3-Carboxy-4-methyl-2-oxopentanoate + H+ -> 4-Methyl-2-oxopentanoate + CO2  (cytosol)
   Genes: none (spontaneous)

14. 3-isopropylmalate dehydratase (IPPMIa), EC 4.2.1.33
   3-Carboxy-2-hydroxy-4-methylpentanoate <-> 2-Isopropylmaleate + H2O  (cytosol)
   Genes: WP_013119274.1 and WP_052218097.1